A KEGG organism pathway
Organism: Sorangium cellulosum So0157-2 (Prokaryotes > Bacteria > Myxococcota > Sorangium)
Genes are placed on KEGG's reference pathway by orthology. The organism may not use every step.

Reaction sequence 1:
1. L-Arginine => Agmatine. L-Arginine <=> Agmatine + CO2 (R00566, EC 4.1.1.19). Catalysed by arginine decarboxylase: SCE1572_36625.
2. Agmatine => Putrescine. Agmatine + H2O <=> Putrescine + Urea (R01157, EC 3.5.3.11). Catalysed by agmatinase: SCE1572_00220, SCE1572_09490, SCE1572_26720, SCE1572_40670.
3. New starting compound: S-Adenosyl-L-methionine => S-Adenosylmethioninamine. S-Adenosyl-L-methionine + H+ <=> S-Adenosylmethioninamine + CO2 (R00178, EC 4.1.1.50). Catalysed by S-adenosylmethionine decarboxylase: SCE1572_33920.
4. S-Adenosylmethioninamine + Putrescine => Spermidine. S-Adenosylmethioninamine + Putrescine <=> 5'-Methylthioadenosine + Spermidine (R01920, EC 2.5.1.16). Catalysed by spermidine synthase: SCE1572_17130, SCE1572_34815.

Reaction sequence 2:
1. L-Glutamate => L-Glutamyl 5-phosphate. ATP + L-Glutamate <=> ADP + L-Glutamyl 5-phosphate (R00239, EC 2.7.2.11). Catalysed by glutamate 5-kinase: SCE1572_48560.
2. L-Glutamyl 5-phosphate => L-Glutamate 5-semialdehyde. L-Glutamate 5-semialdehyde + Orthophosphate + NADP+ <=> L-Glutamyl 5-phosphate + NADPH + H+ (R03313, EC 1.2.1.41). Catalysed by glutamate-5-semialdehyde dehydrogenase: SCE1572_22170.
3. L-Glutamate 5-semialdehyde <=> (S)-1-Pyrroline-5-carboxylate. L-Glutamate 5-semialdehyde <=> (S)-1-Pyrroline-5-carboxylate + H2O (R03314). Non-enzymatic.
4. (S)-1-Pyrroline-5-carboxylate <=> L-Proline. L-Proline + NADP+ <=> (S)-1-Pyrroline-5-carboxylate + NADPH + H+ (R01251, EC 1.5.1.2). Catalysed by pyrroline-5-carboxylate reductase: SCE1572_34925.

Reaction sequence 3 (genes listed for only part of it):
1. Putrescine => N-Acetylputrescine. Reaction R01156. No gene is listed for this step.
2. N-Acetylputrescine => N4-Acetylaminobutanal. N-Acetylputrescine + H2O + Oxygen <=> N4-Acetylaminobutanal + Ammonia + Hydrogen peroxide (R04025, EC 1.4.3.4). Catalysed by monoamine oxidase: SCE1572_13710.
3. N4-Acetylaminobutanal => 4-Acetamidobutanoate. N4-Acetylaminobutanal + NAD+ + H2O <=> 4-Acetamidobutanoate + NADH + H+ (R05050, EC 1.2.1.3). Catalysed by aldehyde dehydrogenase (NAD+): SCE1572_30430.
4. 4-Acetamidobutanoate => 4-Aminobutanoate. Reaction R01987. No gene is listed for this step.

Further reactions:
L-Arginine => N2-Succinyl-L-arginine. Succinyl-CoA + L-Arginine <=> CoA + N2-Succinyl-L-arginine (R00832, EC 2.3.1.109). Catalysed by arginine N-succinyltransferase: SCE1572_10395.
N-Succinyl-L-glutamate 5-semialdehyde => N-Succinyl-L-glutamate. N-Succinyl-L-glutamate 5-semialdehyde + NAD+ + H2O <=> N-Succinyl-L-glutamate + NADH + H+ (R05049, EC 1.2.1.71). Catalysed by succinylglutamic semialdehyde dehydrogenase: astD (SCE1572_04560).
L-Arginine <=> Guanidinoacetate. L-Arginine + Glycine <=> L-Ornithine + Guanidinoacetate (R00565, EC 2.1.4.1). Catalysed by glycine amidinotransferase: SCE1572_05025, SCE1572_12210.
(S)-1-Pyrroline-5-carboxylate <=> L-Proline. L-Proline + NAD+ <=> (S)-1-Pyrroline-5-carboxylate + NADH + H+ (R01248, EC 1.5.1.2). Catalysed by pyrroline-5-carboxylate reductase: SCE1572_34925.
L-Glutamate 5-semialdehyde => L-Glutamate. L-Glutamate 5-semialdehyde + NADP+ + H2O <=> L-Glutamate + NADPH + H+ (R13148, EC 1.2.1.88). Catalysed by 1-pyrroline-5-carboxylate dehydrogenase: SCE1572_27230.
N(omega)-Hydroxyarginine => Nitric oxide. 2 N(omega)-Hydroxyarginine + Reduced flavodoxin + 2 Oxygen <=> 2 L-Citrulline + 2 Nitric oxide + Oxidized flavodoxin + 2 H2O (R11713, EC 1.14.14.47). Catalysed by nitric-oxide synthase, bacterial: SCE1572_10085.
4-Guanidinobutanamide => 4-Guanidinobutanoate. 4-Guanidinobutanamide + H2O <=> 4-Guanidinobutanoate + Ammonia (R03180, EC 3.5.1.4). Catalysed by amidase: SCE1572_29850, SCE1572_24055.
4-Aminobutanoate => 4-Guanidinobutanoate. L-Arginine + 4-Aminobutanoate <=> L-Ornithine + 4-Guanidinobutanoate (R01989, EC 2.1.4.1). Catalysed by glycine amidinotransferase: SCE1572_05025, SCE1572_12210.
L-Arginine => N(omega)-Hydroxyarginine. 2 L-Arginine + 2 Reduced flavodoxin + 2 Oxygen <=> 2 N(omega)-Hydroxyarginine + 2 Oxidized flavodoxin + 2 H2O (R11712, EC 1.14.14.47). Catalysed by nitric-oxide synthase, bacterial: SCE1572_10085.
4-Aminobutyraldehyde => 4-Aminobutanoate. 4-Aminobutyraldehyde + NADP+ + H2O <=> 4-Aminobutanoate + NADPH + H+ (R01986, EC 1.2.1.3). Catalysed by aldehyde dehydrogenase (NAD+): SCE1572_30430.
4-Aminobutyraldehyde => 4-Aminobutanoate. 4-Aminobutyraldehyde + NAD+ + H2O <=> 4-Aminobutanoate + NADH + H+ (R02549, EC 1.2.1.3). Catalysed by aldehyde dehydrogenase (NAD+): SCE1572_30430.
Putrescine => N-Acetylputrescine. Acetyl-CoA + Putrescine <=> CoA + N-Acetylputrescine (R01154, EC 2.3.1.57). Catalysed by diamine N-acetyltransferase: SCE1572_13655.
Creatinine <=> Creatine. Creatinine + H2O <=> Creatine (R01884, EC 3.5.2.10). Catalysed by creatinine amidohydrolase: SCE1572_12165.
N-Methylhydantoin <=> N-Carbamoylsarcosine. ATP + N-Methylhydantoin + 2 H2O <=> ADP + Orthophosphate + N-Carbamoylsarcosine (R03187, EC 3.5.2.14). Catalysed by N-methylhydantoinase A: SCE1572_15690; N-methylhydantoinase B: SCE1572_15685.
L-Glutamate 5-semialdehyde => L-Glutamate. L-Glutamate 5-semialdehyde + NAD+ + H2O <=> L-Glutamate + NADH + H+ (R00245, EC 1.2.1.88). Catalysed by 1-pyrroline-5-carboxylate dehydrogenase: SCE1572_27230.
(S)-1-Pyrroline-5-carboxylate => L-Glutamate. (S)-1-Pyrroline-5-carboxylate + NAD+ + 2 H2O <=> L-Glutamate + NADH + H+ (R00707, EC 1.2.1.88). Catalysed by 1-pyrroline-5-carboxylate dehydrogenase: SCE1572_27230.
L-1-Pyrroline-3-hydroxy-5-carboxylate => Hydroxyproline. Hydroxyproline + NAD+ <=> L-1-Pyrroline-3-hydroxy-5-carboxylate + NADH + H+ (R03291, EC 1.5.1.2). Catalysed by pyrroline-5-carboxylate reductase: SCE1572_34925.
L-1-Pyrroline-3-hydroxy-5-carboxylate => Hydroxyproline. Hydroxyproline + NADP+ <=> L-1-Pyrroline-3-hydroxy-5-carboxylate + NADPH + H+ (R03293, EC 1.5.1.2). Catalysed by pyrroline-5-carboxylate reductase: SCE1572_34925.
L-4-Hydroxyglutamate semialdehyde => L-erythro-4-Hydroxyglutamate. L-erythro-4-Hydroxyglutamate + NADH + H+ <=> L-4-Hydroxyglutamate semialdehyde + NAD+ + H2O (R05051, EC 1.2.1.88). Catalysed by 1-pyrroline-5-carboxylate dehydrogenase: SCE1572_27230.
L-erythro-4-Hydroxyglutamate => (4R)-4-Hydroxy-2-oxoglutarate. L-erythro-4-Hydroxyglutamate + 2-Oxoglutarate <=> (4R)-4-Hydroxy-2-oxoglutarate + L-Glutamate (R05052, EC 2.6.1.1). Catalysed by aspartate aminotransferase: SCE1572_27315.
L-1-Pyrroline-3-hydroxy-5-carboxylate => L-erythro-4-Hydroxyglutamate. L-1-Pyrroline-3-hydroxy-5-carboxylate + NAD+ + 2 H2O <=> L-erythro-4-Hydroxyglutamate + NADH + H+ (R04444, EC 1.2.1.88). Catalysed by 1-pyrroline-5-carboxylate dehydrogenase: SCE1572_27230.
L-1-Pyrroline-3-hydroxy-5-carboxylate => L-erythro-4-Hydroxyglutamate. L-1-Pyrroline-3-hydroxy-5-carboxylate + NADP+ + 2 H2O <=> L-erythro-4-Hydroxyglutamate + NADPH + H+ (R04445, EC 1.2.1.88). Catalysed by 1-pyrroline-5-carboxylate dehydrogenase: SCE1572_27230.
L-Proline <=> D-Proline (R01255, EC 5.1.1.4). Catalysed by proline racemase: SCE1572_36600.
D-Proline => 5-Aminopentanoate. 5-Aminopentanoate <=> D-Proline (R02825, EC 1.21.4.1). Catalysed by D-proline reductase (dithiol) PrdA: SCE1572_36595; D-proline reductase (dithiol) PrdB: SCE1572_36590.
D-Proline => 1-Pyrroline-2-carboxylate. D-Proline + Oxygen <=> 1-Pyrroline-2-carboxylate + Hydrogen peroxide (R02894, EC 1.4.3.3). Catalysed by D-amino-acid oxidase: SCE1572_32730.
Peptide => L-Proline. Peptide + H2O <=> L-Proline + Peptide (R00135, EC 3.4.11.5). Catalysed by proline iminopeptidase: SCE1572_00550, SCE1572_03365, SCE1572_32370.

The pathway described above: Arginine and proline metabolism - Sorangium cellulosum So0157-2
KEGG pathway scu00330
Class: Metabolism > Amino acid metabolism

Modules complete in this genome:
Polyamine biosynthesis, arginine => agmatine => putrescine => spermidine (M00133)
GABA biosynthesis, eukaryotes, putrescine => GABA (M00135)
Proline biosynthesis, glutamate => proline (M00015)
